Gut microbiome atlas model msp_1114: Reactions with no subsystem (part 2 of 2)
Organism: Allisonella histaminiformans (metagenomic species pangenome msp_1114)
386 reactions.

- ATP + Acetate + H+ + Citrate (pro-3S)-lyase (thiol form) ⇌ PPi + AMP + Citrate (pro-3S)-lyase (acetyl form) in the cytosol. Acetate:citrate-(pro-3S)-lyase(thiol-form) ligase (AMP-forming) (EC 6.2.1.22), no gene assigned.
- Glycine + H+ + L-Cysteine + D-Xylulose5-phosphate + O-Acetyl-L-homoserine → 3 H2O + CO2 + NH3 + Pyruvate + Acetate + GABA + 4-Methyl-5--2-phosphoethyl-thiazole in the cytosol. thiazole phosphate synthesis (xylulose 5-phosphate), yeast-specific, no gene assigned.
- CTP + L-Cysteine + 4-phosphopantothenate → Phosphate + H+ + CDP + (R)-4'-Phosphopantothenoyl-L-cysteine in the cytosol. phosphopantothenate-cysteine ligase (EC 6.3.2.5), no gene assigned.
- H2O + trdox + Peptide-L-methionine ⇌ trdrd + Peptide-L-methionine (S)-S-oxide in the cytosol. peptide-L-methionine:thioredoxin-disulfide S-oxidoreductase (EC 1.8.4.11), no gene assigned.
- Ribonucleoside triphosphate + trdrd → H2O + 2'-Deoxyribonucleoside triphosphate + trdox in the cytosol. 2'-Deoxyribonucleoside triphosphate:oxydized-thioredoxin (EC 1.17.4.2), no gene assigned.
- H2O + trdox + Peptide-L-methionine ⇌ trdrd + Peptide-L-methionine (R)-S-oxide in the cytosol. peptide-methionine:thioredoxin-disulfide S-oxidoreductase (EC 1.8.4.12), no gene assigned.
- 2 H2O + Lecithin → 2 Carboxylic acid + 2 H+ + Glycerophosphocholine in the cytosol. 2-Lysophosphatidylcholine acylhydrolase (EC 3.1.1.5), no gene assigned.
- H2O + Triglyceride → Carboxylic acid + H+ + 1,2-Diacyl-sn-glycerol in the cytosol. triacylglycerol acylhydrolase (EC 3.1.1.3, 3.1.1.34, 3.1.1.79), no gene assigned.
- H2O + 1,2-Diacyl-sn-glycerol → Carboxylic acid + H+ + 2-Glyceride in the cytosol. 1,2-Diacyl-sn-glycerol acylhydrolase (EC 3.1.1.3), no gene assigned.
- NADH + H+ + trans-2,3-Dehydroacyl-[acyl-carrier protein] → NAD + Acyl-[acyl-carrier protein] in the cytosol. acyl-[acyl-carrier-protein]:NAD+ oxidoreductase (EC 1.3.1.9), no gene assigned.
- NADH + H+ + Q → NAD + QH2 in the cytosol. NADH:ubiquinone oxidoreductase (EC 1.6.5.3), no gene assigned.
- H2O + H+ + N-Carbamoyl-D-amino acid ⇌ CO2 + NH3 + D-Amino acid in the cytosol. N -Carbamoyl-D-amino acid amidohydrolase (EC 3.5.1.77), no gene assigned.
- H2O + Protein tyrosine phosphate → Phosphate + H+ + Protein tyrosine in the cytosol. Protein-tyrosine-phosphate phosphohydrolase (EC 3.1.3.48), no gene assigned.
- H2O + Protein glutamine → NH3 + Protein glutamate in the cytosol. Protein glutamine amidohydrolase (EC 3.5.1.44), no gene assigned.
- S-Adenosyl-L-methionine + Protein glutamate → S-Adenosyl-homocysteine + Protein glutamate methyl ester in the cytosol. S-Adenosyl-L-methionine:protein-L-glutamate O-methyltransferase (EC 2.1.1.80), no gene assigned.
- H2O + Protein glutamate methyl ester ⇌ H+ + Methanol + Protein glutamate in the cytosol. Protein-L-glutamate-O4-methyl-ester acylhydrolase (EC 3.1.1.61), no gene assigned.
- H2O + alpha-Methyl-D-glucoside ⇌ D-Glucose + Methanol in the cytosol. beta-glucosidase (methyl-alpha-D-glucoside) (EC 3.2.1.21), no gene assigned.
- Maltose + Maltohexaose ⇌ D-Glucose + Maltoheptaose in the cytosol. Amylomaltase (maltohexaose) (EC 2.4.1.25), no gene assigned.
- ATP + D-Glucose → ADP + beta-D-Glucose 6-phosphate in the cytosol. Glucokinase (EC 2.7.1.2), no gene assigned.
- H2O + beta-Methylglucoside ⇌ D-Glucose + Methanol in the cytosol. beta-glucosidase (EC 3.2.1.21), no gene assigned.
- S-Adenosyl-L-methionine + DNA adenine → S-Adenosyl-homocysteine + H+ + DNA 6-methylaminopurine in the cytosol. rxn06285 (EC 2.1.1.72), no gene assigned.
- tRNA uridine → tRNA pseudouridine in the cytosol. tRNA-uridine uracilmutase (EC 5.4.99.12), no gene assigned.
- (R)-3-Hydroxyacyl-CoA ⇌ H2O + cis-2,3-Dehydroacyl-CoA in the cytosol. (3R)-3-Hydroxyacyl-CoA hydro-lyase (EC 4.2.1.17), no gene assigned.
- H2O + ADP-D-ribosyl-[dinitrogen reductase] ⇌ ADP-D-ribose + [Dinitrogen reductase] in the cytosol. ADP-D-ribosyl-[dinitrogen reductase] ADPribosylhydrolase (EC 3.2.2.24), no gene assigned.
- H2O + GM3 → Neu5Ac + LacCer in the cytosol. rxn06394 (EC 3.2.1.18), no gene assigned.
- 5-10-Methylenetetrahydrofolate + FADH2 + tRNA UpsiC → FAD + Tetrahydrofolate + tRNA TpsiC in the cytosol. 5,10-Methylenetetrahydrofolate:tRNA-UpsiC (EC 2.1.1.74), no gene assigned.
- Base Q + tRNA guanine → H+ + Guanine + tRNA queuine in the cytosol. tRNA-guanine:queuine tRNA-ribosyltransferase (EC 2.4.2.29), no gene assigned.
- H2O + Monoamide of a dicarboxylic acid → NH3 + Dicarboxylate in the cytosol. Monoamide of a dicarboxylic acid amidohydrolase (EC 3.5.1.3), no gene assigned.
- H2O + (S)-2-Haloacid ⇌ 2 H+ + Halide + (R)-2-Hydroxyacid in the cytosol. (S)-2-haloacid halidohydrolase (EC 3.8.1.2, 3.8.1.10), no gene assigned.
- UDP-glucose + (Glycerophosphate)n ⇌ UDP + alpha-D-Glucosylpoly(glycerol phosphate) in the cytosol. UDPglucose:poly(glycerol-phosphate) alpha-D-glucosyltransferase (EC 2.4.1.52), no gene assigned.
- H2O + S-(2-Hydroxyacyl)glutathione → GSH + 2-Hydroxy carboxylate in the cytosol. S-(2-Hydroxyacyl)glutathione hydrolase (EC 3.1.2.6), no gene assigned.
- H2O + N-Substituted aminoacyl-tRNA → H+ + tRNA + N-Substituted amino acid in the cytosol. Aminoacyl-tRNA aminoacylhydrolase (EC 3.1.1.29), no gene assigned.
- ATP + H2CO3 + Holo-[carboxylase] ⇌ ADP + Phosphate + H+ + Carboxybiotin-carboxyl-carrier protein in the cytosol. biotin-carboxyl-carrier-protein:carbon-dioxide ligase (ADP-forming) (EC 6.3.4.14), no gene assigned.
- H2O + GM2 → Neu5Ac + GA2 in the cytosol. rxn06752 (EC 3.2.1.18), no gene assigned.
- H2O + GA2 → N-Acetyl-D-chondrosamine + LacCer in the cytosol. beta-D-Galactosyl-1,4-beta-D-glucosylceramide (EC 3.2.1.52), no gene assigned.
- H2O + GD1a → Neu5Ac + GM1 in the cytosol. rxn06760 (EC 3.2.1.18), no gene assigned.
- H2O + Cyanoglycoside → D-Glucose + Cyanohydrin in the cytosol. Cyanoglycoside glucohydrolase (EC 3.2.1.21), no gene assigned.
- cis-3-Chloro-2-propene-1-ol → 2 H+ + cis-3-Chloroallyl aldehyde in the cytosol. rxn06889 (EC 1.1.1.1), no gene assigned.
- H2O + Formyl-L-methionyl peptide ⇌ Formate + H+ + Methionyl peptide in the cytosol. Formyl-L-methionyl peptide amidohydrolase (EC 3.5.1.88), no gene assigned.
- 2 H+ + O2- + Reduced rubredoxin ⇌ H2O2 + Oxidized rubredoxin in the cytosol. rubredoxin:superoxide oxidoreductase (EC 1.15.1.2), no gene assigned.
- H2O + Amide → NH3 + Carboxylic acid in the cytosol. rxn07056 (EC 3.5.1.1, 3.5.1.2, 3.5.1.3, 3.5.1.4, 3.5.1.5, 3.5.1.6, 3.5.1.12, 3.5.1.19, 3.5.1.20, 3.5.1.29, 3.5.1.30, 3.5.1.35, 3.5.1.38, 3.5.1.42, 3.5.1.43, 3.5.1.44), no gene assigned.
- NH3 + Amide → H2O + H+ + Amidines in the cytosol. rxn07059 (EC 3.5.3.5, 3.5.3.6, 3.5.3.9, 3.5.3.12, 3.5.3.13), no gene assigned.
- 2 GTP ⇌ 2 PPi + cdiGMP in the cytosol. rxn07846 (EC 4.6.1.-), no gene assigned.
- H2O + cdiGMP ⇌ 5'-Phosphoguanylyl(3'->5')guanosine in the cytosol. cyclic bis(3->5')diguanylate 3-guanylylhydrolase (EC 3.1.4.52), no gene assigned.
- NADPH + H+ + 3-oxo-cis-dodec-5-enoyl-[acyl-carrier protein] → NADP + (R)-3-hydroxy-cis-dodec-5-enoyl-[acyl-carrier protein] in the cytosol. 3-oxoacyl-[acyl-carrier-protein] reductase (n-C12:1) (EC 1.1.1.100), no gene assigned.
- NADPH + H+ + 3-oxo-cis-myristol-7-eoyl-[acyl-carrier protein] → NADP + (R)-3-hydroxy-cis-myristol-7-eoyl-[acyl-carrier protein] in the cytosol. 3-oxoacyl-[acyl-carrier-protein] reductase (n-C14:1) (EC 1.1.1.100), no gene assigned.
- NADPH + H+ + 3-oxo-cis-palm-9-eoyl-[acyl-carrier protein] → NADP + (R)-3-hydroxy-cis-palm-9-eoyl-[acyl-carrier protein] in the cytosol. 3-oxoacyl-[acyl-carrier-protein] reductase (n-C16:1) (EC 1.1.1.100), no gene assigned.
- NADPH + H+ + 3-Oxooctadecanoyl-[acyl-carrier protein] → NADP + R-3-Hydroxyoctadecanoyl-acyl-carrierprotein- in the cytosol. 3-oxoacyl-[acyl-carrier-protein] reductase (n-C18:0) (EC 1.1.1.100), no gene assigned.
- NADPH + H+ + 3-oxo-cis-vacc-11-enoyl-[acyl-carrier protein] → NADP + (R)-3-hydroxy-cis-vacc-11-enoyl-[acyl-carrier protein] in the cytosol. 3-oxoacyl-[acyl-carrier-protein] reductase (n-C18:1) (EC 1.1.1.100), no gene assigned.
- NADPH + H+ + Acetoacetyl-ACP → NADP + (R)-3-Hydroxyacyl-[acyl-carrier protein] in the cytosol. 3-oxoacyl-[acyl-carrier-protein] reductase (n-C4:0) (EC 1.1.1.100), no gene assigned.
- H2O + NAD + AIR → NADH + 2 Formate + 4 H+ + 4-Amino-5-phosphomethyl-2-methylpyrimidine in the cytosol. 4-amino-2-methyl-5-phosphomethylpyrimidine synthetase, no gene assigned.
- S-Adenosyl-L-methionine + S + Dethiobiotin → L-Methionine + H+ + BIOT + 5'-Deoxyadenosine in the cytosol. Biotin synthase (EC 2.8.1.6), no gene assigned.
- ATP + 1,2-Diacyl-sn-glycerol didodecanoyl → ADP + 1,2-didodecanoyl-sn-glycerol 3-phosphate in the cytosol. diacylglycerol kinase (n-C12:0) (EC 2.7.1.107), no gene assigned.
- ATP + 1,2-Diacyl-sn-glycerol ditetradecanoyl → ADP + 1,2-ditetradecanoyl-sn-glycerol 3-phosphate in the cytosol. diacylglycerol kinase (n-C14:0) (EC 2.7.1.107), no gene assigned.
- ATP + 1,2-Diacyl-sn-glycerol ditetradec-7-enoyl → ADP + 1,2-ditetradec-7-enoyl-sn-glycerol 3-phosphate in the cytosol. diacylglycerol kinase (n-C14:1) (EC 2.7.1.107), no gene assigned.
- ATP + 1,2-Diacyl-sn-glycerol dihexadecanoyl → ADP + 1,2-dihexadecanoyl-sn-glycerol 3-phosphate in the cytosol. diacylglycerol kinase (n-C16:0) (EC 2.7.1.107), no gene assigned.
- ATP + 1,2-Diacyl-sn-glycerol dihexadec-9-enoyl → ADP + 1,2-dihexadec-9-enoyl-sn-glycerol 3-phosphate in the cytosol. diacylglycerol kinase (n-C16:1) (EC 2.7.1.107), no gene assigned.
- ATP + 1,2-Diacyl-sn-glycerol dioctadecanoyl → ADP + 1,2-dioctadecanoyl-sn-glycerol 3-phosphate in the cytosol. diacylglycerol kinase (n-C18:0) (EC 2.7.1.107), no gene assigned.
- ATP + 1,2-Diacyl-sn-glycerol dioctadec-11-enoyl → ADP + 1,2-dioctadec-11-enoyl-sn-glycerol 3-phosphate in the cytosol. diacylglycerol kinase (n-C18:1) (EC 2.7.1.107), no gene assigned.
- NADH + H+ + trans-3-cis-5-dodecenoyl-[acyl-carrier protein] → NAD + cis-dodec-5-enoyl-[acyl-carrier protein] in the cytosol. enoyl-[acyl-carrier-protein] reductase (NADH) (n-C12:1) (EC 1.3.1.9), no gene assigned.
- NADH + H+ + trans-3-cis-7-myristoleoyl-[acyl-carrier protein] → NAD + Tetradecenoyl-ACP in the cytosol. enoyl-[acyl-carrier-protein] reductase (NADH) (n-C14:1) (EC 1.3.1.9), no gene assigned.
- NADH + H+ + trans-3-cis-9-palmitoleoyl-[acyl-carrier protein] → NAD + Hexadecenoyl-ACP in the cytosol. enoyl-[acyl-carrier-protein] reductase (NADH) (n-C16:1) (EC 1.3.1.9), no gene assigned.
- NADH + H+ + trans-octadec-2-enoyl-[acyl-carrier protein] → NAD + Octadecanoyl-ACP in the cytosol. enoyl-[acyl-carrier-protein] reductase (NADH) (n-C18:0) (EC 1.3.1.9), no gene assigned.
- NADH + H+ + trans-3-cis-11-vacceoyl-[acyl-carrier protein] → NAD + Octadecenoyl-ACP in the cytosol. enoyl-[acyl-carrier-protein] reductase (NADH) (n-C18:1) (EC 1.3.1.9), no gene assigned.
- H2O + (2E)-Octadecenoyl-CoA → (S)-3-Hydroxyoctadecanoyl-CoA in the cytosol. 3-hydroxyacyl-CoA dehydratase (3-hydroxyoctadecanoyl-CoA) (EC 4.2.1.17), no gene assigned.
- ATP + CoA + H+ + Decanoate → PPi + AMP + Decanoyl-CoA in the cytosol. fatty-acid-CoA ligase (decanoate transport via vectoral Co-A coupling) (EC 6.2.1.3), no gene assigned.
- ATP + CoA + H+ + Hexanoate → PPi + AMP + Hexanoyl-CoA in the cytosol. fatty-acid-CoA ligase (hexanoate transport via vectoral Co-A coupling) (EC 6.2.1.3), no gene assigned.
- ATP + CoA + H+ + octanoate → PPi + AMP + Octanoyl-CoA in the cytosol. fatty-acid-CoA ligase (octanoate transport via vectoral Co-A coupling) (EC 6.2.1.3), no gene assigned.
- H2O + Glycerophosphoserine → L-Serine + Glycerol-3-phosphate in the cytosol. Glycerophosphodiester phosphodiesterase (Glycerophosphoserine) (EC 3.1.4.46), no gene assigned.
- H2O + 1-Acyl-sn-glycero-3-phosphoethanolamine dodecanoyl → H+ + Glycerophosphoethanolamine + ddca in the cytosol. Lysophospholipase L1 (2-acylglycerophosphoethanolamine, n-C12:0) (periplasm) (EC 3.1.1.5), no gene assigned.
- H2O + 1-Acyl-sn-glycero-3-phosphoethanolamine tetradecanoyl → H+ + Glycerophosphoethanolamine + Myristic acid in the cytosol. Lysophospholipase L1 (2-acylglycerophosphoethanolamine, n-C14:0) (periplasm) (EC 3.1.1.5), no gene assigned.
- H2O + 1-Acyl-sn-glycero-3-phosphoethanolamine tetradec-7-enoyl → H+ + Glycerophosphoethanolamine + tetradecenoate in the cytosol. Lysophospholipase L1 (2-acylglycerophosphoethanolamine, n-C14:1) (periplasm) (EC 3.1.1.5), no gene assigned.
- H2O + 1-Acyl-sn-glycero-3-phosphoethanolamine hexadecanoyl → H+ + Palmitate + Glycerophosphoethanolamine in the cytosol. Lysophospholipase L1 (2-acylglycerophosphoethanolamine, n-C16:0) (periplasm) (EC 3.1.1.5), no gene assigned.
- H2O + 1-Acyl-sn-glycero-3-phosphoethanolamine hexadec-9-enoyl → H+ + Glycerophosphoethanolamine + hexadecenoate in the cytosol. Lysophospholipase L1 (2-acylglycerophosphoethanolamine, n-C16:1) (periplasm) (EC 3.1.1.5), no gene assigned.
- H2O + H+ + L-2-Lysophosphatidylethanolamine → Glycerophosphoethanolamine + ocdca in the cytosol. Lysophospholipase L1 (2-acylglycerophosphoethanolamine, n-C18:0) (periplasm) (EC 3.1.1.5), no gene assigned.
- H2O + L-2-Lysophosphatidylethanolamine → H+ + Glycerophosphoethanolamine + octadecenoate in the cytosol. Lysophospholipase L1 (2-acylglycerophosphoethanolamine, n-C18:1) (periplasm) (EC 3.1.1.5), no gene assigned.
- H2O + 1-Acyl-sn-glycero-3-phosphoglycerol dodecanoyl → H+ + ddca + Glycerophosphoglycerol in the cytosol. Lysophospholipase L1 (2-acylglycerophosphoglycerol, n-C12:0) (periplasm) (EC 3.1.1.5), no gene assigned.
- H2O + Glycerophosphoglycerol → Glycerol-3-phosphate + Glycerol in the cytosol. Glycerophosphodiester phosphodiesterase (Glycerophosphoglycerol) (EC 3.1.4.46), no gene assigned.
- H2O + 1-Acyl-sn-glycero-3-phosphoglycerol tetradecanoyl → H+ + Glycerophosphoglycerol + Myristic acid in the cytosol. Lysophospholipase L1 (2-acylglycerophosphoglycerol, n-C14:0) (periplasm) (EC 3.1.1.5), no gene assigned.
- H2O + 1-Acyl-sn-glycero-3-phosphoglycerol tetradec-7-enoyl → H+ + Glycerophosphoglycerol + tetradecenoate in the cytosol. Lysophospholipase L1 (2-acylglycerophosphoglycerol, n-C14:1) (periplasm) (EC 3.1.1.5), no gene assigned.
- H2O + 1-Acyl-sn-glycero-3-phosphoglycerol hexadecanoyl → H+ + Palmitate + Glycerophosphoglycerol in the cytosol. Lysophospholipase L1 (2-acylglycerophosphoglycerol, n-C16:0) (periplasm) (EC 3.1.1.5), no gene assigned.
- H2O + 1-Acyl-sn-glycero-3-phosphoglycerol hexadec-9-enoyl → H+ + Glycerophosphoglycerol + hexadecenoate in the cytosol. Lysophospholipase L1 (2-acylglycerophosphoglycerol, n-C16:1) (periplasm) (EC 3.1.1.5), no gene assigned.
- H2O + 1-Acyl-sn-glycero-3-phosphoglycerol octadecanoyl → H+ + ocdca + Glycerophosphoglycerol in the cytosol. Lysophospholipase L1 (2-acylglycerophosphoglycerol, n-C18:0) (periplasm) (EC 3.1.1.5), no gene assigned.
- H2O + 1-Acyl-sn-glycero-3-phosphoglycerol octadec-11-enoyl → H+ + Glycerophosphoglycerol + octadecenoate in the cytosol. Lysophospholipase L1 (2-acylglycerophosphoglycerol, n-C18:1) (periplasm) (EC 3.1.1.5), no gene assigned.
- H2O + 2-dodecanoyl-sn-glycerol 3-phosphate → H+ + Glycerol-3-phosphate + ddca in the cytosol. Lysophospholipase L2 (2-acylglycerophosphotidate, n-C12:0) (EC 3.1.1.5), no gene assigned.
- H2O + 2-tetradecanoyl-sn-glycerol 3-phosphate → H+ + Glycerol-3-phosphate + Myristic acid in the cytosol. Lysophospholipase L2 (2-acylglycerophosphotidate, n-C14:0) (EC 3.1.1.5), no gene assigned.
- H2O + 2-tetradec-7-enoyl-sn-glycerol 3-phosphate → H+ + Glycerol-3-phosphate + tetradecenoate in the cytosol. Lysophospholipase L2 (2-acylglycerophosphotidate, n-C14:1) (EC 3.1.1.5), no gene assigned.
- H2O + 2-hexadecanoyl-sn-glycerol 3-phosphate → H+ + Glycerol-3-phosphate + Palmitate in the cytosol. Lysophospholipase L2 (2-acylglycerophosphotidate, n-C16:0) (EC 3.1.1.5), no gene assigned.
- H2O + 2-hexadec-9-enoyl-sn-glycerol 3-phosphate → H+ + Glycerol-3-phosphate + hexadecenoate in the cytosol. Lysophospholipase L2 (2-acylglycerophosphotidate, n-C16:1) (EC 3.1.1.5), no gene assigned.
- H2O + 2-octadecanoyl-sn-glycerol 3-phosphate → H+ + Glycerol-3-phosphate + ocdca in the cytosol. Lysophospholipase L2 (2-acylglycerophosphotidate, n-C18:0) (EC 3.1.1.5), no gene assigned.
- H2O + 2-octadec-11-enoyl-sn-glycerol 3-phosphate → H+ + Glycerol-3-phosphate + octadecenoate in the cytosol. Lysophospholipase L2 (2-acylglycerophosphotidate, n-C18:1) (EC 3.1.1.5), no gene assigned.
- H2O + 2-Acyl-sn-glycero-3-phosphoethanolamine dodecanoyl → H+ + Glycerophosphoethanolamine + ddca in the cytosol. Lysophospholipase L2 (2-acylglycerophosphoethanolamine, n-C12:0) (EC 3.1.1.5), no gene assigned.
- H2O + 2-Acyl-sn-glycero-3-phosphoethanolamine tetradecanoyl → H+ + Glycerophosphoethanolamine + Myristic acid in the cytosol. Lysophospholipase L2 (2-acylglycerophosphoethanolamine, n-C14:0) (EC 3.1.1.5), no gene assigned.
- H2O + 2-Acyl-sn-glycero-3-phosphoethanolamine tetradec-7-enoyl → H+ + Glycerophosphoethanolamine + tetradecenoate in the cytosol. Lysophospholipase L2 (2-acylglycerophosphoethanolamine, n-C14:1) (EC 3.1.1.5), no gene assigned.
- H2O + 2-Acyl-sn-glycero-3-phosphoethanolamine (n-C16:0) → H+ + Palmitate + Glycerophosphoethanolamine in the cytosol. Lysophospholipase L2 (2-acylglycerophosphoethanolamine, n-C16:0) (EC 3.1.1.5), no gene assigned.
- H2O + 2-Acyl-sn-glycero-3-phosphoethanolamine hexadec-9-enoyl → H+ + Glycerophosphoethanolamine + hexadecenoate in the cytosol. Lysophospholipase L2 (2-acylglycerophosphoethanolamine, n-C16:1) (EC 3.1.1.5), no gene assigned.
- H2O + 2-Acyl-sn-glycero-3-phosphoethanolamine (n-C18:0) → H+ + Glycerophosphoethanolamine + ocdca in the cytosol. Lysophospholipase L2 (2-acylglycerophosphoethanolamine, n-C18:0) (EC 3.1.1.5), no gene assigned.
- H2O + 2-Acyl-sn-glycero-3-phosphoethanolamine octadec-11-enoyl → H+ + Glycerophosphoethanolamine + octadecenoate in the cytosol. Lysophospholipase L2 (2-acylglycerophosphoethanolamine, n-C18:1) (EC 3.1.1.5), no gene assigned.
- H2O + 2-Acyl-sn-glycero-3-phosphoglycerol dodecanoyl → H+ + ddca + Glycerophosphoglycerol in the cytosol. Lysophospholipase L2 (2-acylglycerophosphoglycerol, n-C12:0) (EC 3.1.1.5), no gene assigned.
- H2O + 2-Acyl-sn-glycero-3-phosphoglycerol tetradecanoyl → H+ + Glycerophosphoglycerol + Myristic acid in the cytosol. Lysophospholipase L2 (2-acylglycerophosphoglycerol, n-C14:0) (EC 3.1.1.5), no gene assigned.
- H2O + 2-Acyl-sn-glycero-3-phosphoglycerol tetradec-7-enoyl → H+ + Glycerophosphoglycerol + tetradecenoate in the cytosol. Lysophospholipase L2 (2-acylglycerophosphoglycerol, n-C14:1) (EC 3.1.1.5), no gene assigned.
- H2O + 2-Acyl-sn-glycero-3-phosphoglycerol hexadecanoyl → H+ + Palmitate + Glycerophosphoglycerol in the cytosol. Lysophospholipase L2 (2-acylglycerophosphoglycerol, n-C16:0) (EC 3.1.1.5), no gene assigned.
- H2O + 2-Acyl-sn-glycero-3-phosphoglycerol hexadec-9-enoyl → H+ + Glycerophosphoglycerol + hexadecenoate in the cytosol. Lysophospholipase L2 (2-acylglycerophosphoglycerol, n-C16:1) (EC 3.1.1.5), no gene assigned.
- H2O + 2-Acyl-sn-glycero-3-phosphoglycerol octadecanoyl → H+ + ocdca + Glycerophosphoglycerol in the cytosol. Lysophospholipase L2 (2-acylglycerophosphoglycerol, n-C18:0) (EC 3.1.1.5), no gene assigned.
- H2O + 2-Acyl-sn-glycero-3-phosphoglycerol octadec-11-enoyl → H+ + Glycerophosphoglycerol + octadecenoate in the cytosol. Lysophospholipase L2 (2-acylglycerophosphoglycerol, n-C18:1) (EC 3.1.1.5), no gene assigned.
- ATP + L-Lysine + H+ + tRNA(Lys) → PPi + AMP + L-Lysine-tRNA (Lys) in the cytosol. Lysyl-tRNA synthetase (EC 6.1.1.6), no gene assigned.
- H2O + two disacharide linked murein units, pentapeptide crosslinked tetrapeptide (A2pm->D-ala) (middle of chain) ⇌ Ala-Ala + two disacharide linked murein units, tripeptide crosslinked tetrapeptide (A2pm->D-ala) (middle of chain) in the cytosol. murein L,D-carboxypeptidase (murein5px4p) (periplasm) (EC 3.4.17.13), no gene assigned.
- H2O + two linked disacharide pentapeptide murein units (uncrosslinked, middle of chain) ⇌ Ala-Ala + two linked disacharide pentapeptide and tripeptide murein units (uncrosslinked, middle of chain) in the cytosol. murein L,D-carboxypeptidase (murein5p5p) (periplasm) (EC 3.4.17.13), no gene assigned.
- H2O + dIMP → Phosphate + H+ + Deoxyinosine in the cytosol. 5'-nucleotidase (dIMP) (EC 3.1.3.5), no gene assigned.
- H2O + GTP → H+ + Guanosine + Triphosphate in the cytosol. Nucleoside triphosphate tripolyhydrolase (EC 3.1.5.1), no gene assigned.
- ATP + Phosphate + H+ ⇌ ADP + PPi in the cytosol. polyphosphate kinase (EC 2.7.4.1), no gene assigned.
- ATP + flavodoxin (reduced) ⇌ H2O + dATP + flavodoxin (oxidized) in the cytosol. ribonucleoside-triphosphate reductase (ATP) (flavodoxin), no gene assigned.
- H+ + dATP + 3-Phosphoglycerate ⇌ dADP + 1,3-Bisphospho-D-glycerate in the cytosol. rxn90003 (EC 2.7.2.3), no gene assigned.
- H+ + 3-Phosphoglycerate + dGTP ⇌ 1,3-Bisphospho-D-glycerate + dGDP in the cytosol. rxn90002 (EC 2.7.2.3), no gene assigned.
- GTP + flavodoxin (reduced) ⇌ H2O + dGTP + flavodoxin (oxidized) in the cytosol. ribonucleoside-triphosphate reductase (GTP) (flavodoxin), no gene assigned.
- NAD + dGTP → NADP + dGDP in the cytosol. NAD kinase (dGTP) (EC 2.7.1.23), no gene assigned.
- CTP + flavodoxin (reduced) ⇌ H2O + dCTP + flavodoxin (oxidized) in the cytosol. ribonucleoside-triphosphate reductase (CTP) (flavodoxin), no gene assigned.
- UTP + flavodoxin (reduced) ⇌ H2O + dUTP + flavodoxin (oxidized) in the cytosol. ribonucleoside-triphosphate reductase (UTP) (flavodoxin), no gene assigned.
- NADH + L-Glutamyl 5-phosphate ⇌ NAD + Phosphate + L-Glutamate5-semialdehyde in the cytosol. glutamate-5-semialdehyde dehydrogenase (EC 1.2.1.41), no gene assigned.
- ATP + CoA + H+ + hexacosanoate → PPi + AMP + Hexacosanoyl-CoA in the cytosol. fatty-acid--CoA ligase (n-C26:0), peroxisomal (EC 6.2.1.3), no gene assigned.
- ATP + CoA + H+ + tetracosanoate → PPi + AMP + Lignoceroyl-CoA in the cytosol. fatty-acid--CoA ligase (n-C24:0), peroxisomal (EC 6.2.1.3), no gene assigned.
- ATP + CoA + H+ + octadecynoate → PPi + AMP + Octadecynoyl-CoA in the cytosol. fatty-acid--CoA ligase (octadecynoate) (EC 6.2.1.3), no gene assigned.
- H2O + trans-Hexacos-2-enoyl-CoA ⇌ (S)-3-Hydroxyhexacosyl-CoA in the cytosol. 3-hydroxyacyl-CoA dehydratase (3-hydroxyhexacosyl-CoA), peroxisomal (EC 4.2.1.17), no gene assigned.
- UTP + N-Acetyl-D-glucosamine1-phosphate ⇌ PPi + UDP-N-acetyl-D-galactosamine in the cytosol. UDP-N-acetylglucosamine diphosphorylase (EC 2.7.7.23), no gene assigned.
- S + Dethiobiotin → 2 H+ + BIOT in the cytosol. biotin synthase (EC 2.8.1.6), no gene assigned.
- GTP + Mevalonic acid → GDP + 5-phosphomevalonate in the cytosol. mevalonate kinase (gtp) (EC 2.7.1.36), no gene assigned.
- S-Adenosyl-L-methionine + Cytosine → S-Adenosyl-homocysteine + H+ + 5-Methylcytosine in the cytosol. cytosine 5-methyltransferase (EC 2.1.1.37), no gene assigned.
- Starch ⇌ Dextrin in the cytosol. alpha-amylase (EC 3.2.1.1), no gene assigned.
- 2 H2O + Arabinan ⇌ 3 L-Arabinose in the cytosol. alpha-N-arabinofuranosidase (EC 3.2.1.55), no gene assigned.
- H2O + 1,4-beta-D-Xylan ⇌ Xylose in the cytosol. xylan 1,4-beta-xylosidase (EC 3.2.1.37), no gene assigned.
- ATP + CoA + Fatty acid (Iso-C16:1) → PPi + AMP + Iso-C16:1 CoA in the cytosol. fatty-acid--CoA ligase (Iso-C16:1) (EC 6.2.1.3), no gene assigned.
- ATP + CoA + Fatty acid (Anteiso-C17:1) → PPi + AMP + Anteiso-C17:1 CoA in the cytosol. fatty-acid--CoA ligase (anteiso-C17:1) (EC 6.2.1.3), no gene assigned.
- ATP + CoA + Fatty acid (Iso-C17:1) → PPi + AMP + Iso-C17:1 CoA in the cytosol. fatty-acid--CoA ligase (Iso-C17:1) (EC 6.2.1.3), no gene assigned.
- H2O + CMP + H+ → NH3 + UMP in the cytosol. dCMP deaminase (CMP) (EC 3.5.4.12), no gene assigned.
- NAD + GTP → NADP + GDP in the cytosol. NAD kinase (GTP) (EC 2.7.1.23), no gene assigned.
- NAD + TTP → NADP + dTDP in the cytosol. NAD kinase (dTTP) (EC 2.7.1.23), no gene assigned.
- 3 H2O + 2,3-diketo5-methylthio-1-phosphopentane → Phosphate + Formate + 7 H+ + 4-methylthio 2-oxobutyrate in the cytosol. 2,3-diketo-5-methylthio-1-phosphopentane degradation reaction, no gene assigned.
- 45 CDPglycerol + N-Acetyl-beta-D-mannosaminyl-1,4-N-acetyl-D- glucosaminyldiphosphoundecaprenol → 45 CMP + Prenol-45n teichoic acid in the cytosol. CDP-glycerol:poly(glycerophosphate) glycerophosphotransferase (EC 2.7.8.12), no gene assigned.
- 45 UDP-glucose + Prenol-45n teichoic acid → 45 UDP + Prenol-45n teichoic acid-glucose substituted in the cytosol. Poly(glycerol-phosphate) alpha-glucosyltransferase (EC 2.4.1.52), no gene assigned.
- CO2 + Diisoheptadecanoylphosphatidylethanolamine → 2 H+ + Diisoheptadecanoylphosphatidylserine in the cytosol. isoheptadecanoyl-phosphatidylserine decarboxylase (EC 4.1.1.65), no gene assigned.
- CO2 + Dianteisoheptadecanoylphosphatidylethanolamine → 2 H+ + Dianteisoheptadecanoylphosphatidylserine in the cytosol. anteisoheptadecanoyl-phosphatidylserine decarboxylase (EC 4.1.1.65), no gene assigned.
- CO2 + Diisotetradecanoylphosphatidylethanolamine → 2 H+ + Diisotetradecanoylphosphatidylserine in the cytosol. isotetradecanoyl-phosphatidylserine decarboxylase (EC 4.1.1.65), no gene assigned.
- CO2 + Diisopentadecanoylphosphatidylethanolamine → 2 H+ + Diisopentadecanoylphosphatidylserine in the cytosol. isopentadecanoyl-phosphatidylserine decarboxylase (EC 4.1.1.65), no gene assigned.
- CO2 + Dianteisopentadecanoylphosphatidylethanolamine → 2 H+ + Dianteisopentadecanoylphosphatidylserine in the cytosol. anteisopentadecanoyl-phosphatidylserine decarboxylase (EC 4.1.1.65), no gene assigned.
- CO2 + Diisohexadecanoylphosphatidylethanolamine → 2 H+ + Diisohexadecanoylphosphatidylserine in the cytosol. isohexadecanoyl-phosphatidylserine decarboxylase (EC 4.1.1.65), no gene assigned.
- ATP + 1,2-Diisoheptadecanoyl-sn-glycerol → ADP + 1,2-diisoheptadecanoyl-sn-glycerol 3-phosphate in the cytosol. isoheptadecanoyl-Diacylglycerol kinase (EC 2.7.1.107), no gene assigned.
- ATP + 1,2-Dianteisoheptadecanoyl-sn-glycerol → ADP + 1,2-dianteisoheptadecanoyl-sn-glycerol 3-phosphate in the cytosol. anteisoheptadecanoyl-Diacylglycerol kinase (EC 2.7.1.107), no gene assigned.
- ATP + 1,2-Diisotetradecanoyl-sn-glycerol → ADP + 1,2-diisotetradecanoyl-sn-glycerol 3-phosphate in the cytosol. isotetradecanoyl-Diacylglycerol kinase (EC 2.7.1.107), no gene assigned.
- ATP + 1,2-Diisopentadecanoyl-sn-glycerol → ADP + 1,2-diisopentadecanoyl-sn-glycerol 3-phosphate in the cytosol. isopentadecanoyl-Diacylglycerol kinase (EC 2.7.1.107), no gene assigned.
- ATP + 1,2-Dianteisopentadecanoyl-sn-glycerol → ADP + 1,2-dianteisopentadecanoyl-sn-glycerol 3-phosphate in the cytosol. anteisopentadecanoyl-Diacylglycerol kinase (EC 2.7.1.107), no gene assigned.
- ATP + 1,2-Diisohexadecanoyl-sn-glycerol → ADP + 1,2-diisohexadecanoyl-sn-glycerol 3-phosphate in the cytosol. isohexadecanoyl-Diacylglycerol kinase (EC 2.7.1.107), no gene assigned.
- 24 CDPglycerol + Diglucosyl-1,2 dipalmitoylglycerol → 24 CMP + Palmitoyllipoteichoic acid (n=24), linked, unsubstituted in the cytosol. palmitoyl-lipoteichoic acid synthesis (n=24), linked, unsubstituted (EC 2.7.8.12), no gene assigned.
- 24 UDP-glucose + Palmitoyllipoteichoic acid (n=24), linked, unsubstituted → 24 UDP + Palmitoyllipoteichoic acid (n=24), linked, glucose substituted in the cytosol. palmitoyl-lipoteichoic acid synthesis (n=24), linked, glucose substituted (EC 2.4.1.52), no gene assigned.
- 24 CDPglycerol + Diglucosyl-1,2 dimyristoylglycerol → 24 CMP + Myristoyllipoteichoic acid (n=24), linked, unsubstituted in the cytosol. myristoyl-lipoteichoic acid synthesis (n=24), linked, unsubstituted (EC 2.7.8.12), no gene assigned.
- 24 UDP-glucose + Myristoyllipoteichoic acid (n=24), linked, unsubstituted → 24 UDP + Myristoyllipoteichoic acid (n=24), linked, glucose substituted in the cytosol. myristoyl-lipoteichoic acid synthesis (n=24), linked, glucose substituted (EC 2.4.1.52), no gene assigned.
- 24 CDPglycerol + Diglucosyl-1,2 distearoylglycerol → 24 CMP + Stearoyllipoteichoic acid (n=24), linked, unsubstituted in the cytosol. stearoyl-lipoteichoic acid synthesis (n=24), linked, unsubstituted (EC 2.7.8.12), no gene assigned.
- 24 UDP-glucose + Stearoyllipoteichoic acid (n=24), linked, unsubstituted → 24 UDP + Stearoyllipoteichoic acid (n=24), linked, glucose substituted in the cytosol. stearoyl-lipoteichoic acid synthesis (n=24), linked, glucose substituted (EC 2.4.1.52), no gene assigned.
- 24 CDPglycerol + Diglucosyl-1,2 diisoheptadecanoylglycerol → 24 CMP + Isoheptadecanoyllipoteichoic acid (n=24), linked, unsubstituted in the cytosol. isoheptadecanoyl-lipoteichoic acid synthesis (n=24), linked, unsubstituted (EC 2.7.8.12), no gene assigned.
- 24 UDP-glucose + Isoheptadecanoyllipoteichoic acid (n=24), linked, unsubstituted → 24 UDP + Isoheptadecanoyllipoteichoic acid (n=24), linked, glucose substituted in the cytosol. isoheptadecanoyl-lipoteichoic acid synthesis (n=24), linked, glucose substituted (EC 2.4.1.52), no gene assigned.
- 24 CDPglycerol + Diglucosyl-1,2 dianteisoheptadecanoylglycerol → 24 CMP + Anteisoheptadecanoyllipoteichoic acid (n=24), linked, unsubstituted in the cytosol. anteisoheptadecanoyl-lipoteichoic acid synthesis (n=24), linked, unsubstituted (EC 2.7.8.12), no gene assigned.
- 24 UDP-glucose + Anteisoheptadecanoyllipoteichoic acid (n=24), linked, unsubstituted → 24 UDP + Anteisoheptadecanoyllipoteichoic acid (n=24), linked, glucose substituted in the cytosol. anteisoheptadecanoyl-lipoteichoic acid synthesis (n=24), linked, glucose substituted (EC 2.4.1.52), no gene assigned.
- 24 CDPglycerol + Diglucosyl-1,2 diisotetradecanoylglycerol → 24 CMP + Isotetradecanoyllipoteichoic acid (n=24), linked, unsubstituted in the cytosol. isotetradecanoyl-lipoteichoic acid synthesis (n=24), linked, unsubstituted (EC 2.7.8.12), no gene assigned.
- 24 UDP-glucose + Isotetradecanoyllipoteichoic acid (n=24), linked, unsubstituted → 24 UDP + Isotetradecanoyllipoteichoic acid (n=24), linked, glucose substituted in the cytosol. isotetradecanoyl-lipoteichoic acid synthesis (n=24), linked, glucose substituted (EC 2.4.1.52), no gene assigned.
- 24 CDPglycerol + Diglucosyl-1,2 diisopentadecanoylglycerol → 24 CMP + Isopentadecanoyllipoteichoic acid (n=24), linked, unsubstituted in the cytosol. isopentadecanoyl-lipoteichoic acid synthesis (n=24), linked, unsubstituted (EC 2.7.8.12), no gene assigned.
- 24 UDP-glucose + Isopentadecanoyllipoteichoic acid (n=24), linked, unsubstituted → 24 UDP + Isopentadecanoyllipoteichoic acid (n=24), linked, glucose substituted in the cytosol. isopentadecanoyl-lipoteichoic acid synthesis (n=24), linked, glucose substituted (EC 2.4.1.52), no gene assigned.
- 24 CDPglycerol + Diglucosyl-1,2 dianteisopentadecanoylglycerol → 24 CMP + Anteisopentadecanoyllipoteichoic acid (n=24), linked, unsubstituted in the cytosol. anteisopentadecanoyl-lipoteichoic acid synthesis (n=24), linked, unsubstituted (EC 2.7.8.12), no gene assigned.
- 24 UDP-glucose + Anteisopentadecanoyllipoteichoic acid (n=24), linked, unsubstituted → 24 UDP + Anteisopentadecanoyllipoteichoic acid (n=24), linked, glucose substituted in the cytosol. anteisopentadecanoyl-lipoteichoic acid synthesis (n=24), linked, glucose substituted (EC 2.4.1.52), no gene assigned.
- 24 CDPglycerol + Diglucosyl-1,2 diisohexadecanoylglycerol → 24 CMP + Isohexadecanoyllipoteichoic acid (n=24), linked, unsubstituted in the cytosol. isohexadecanoyl-lipoteichoic acid synthesis (n=24), linked, unsubstituted (EC 2.7.8.12), no gene assigned.
- 24 UDP-glucose + Isohexadecanoyllipoteichoic acid (n=24), linked, unsubstituted → 24 UDP + Isohexadecanoyllipoteichoic acid (n=24), linked, glucose substituted in the cytosol. isohexadecanoyl-lipoteichoic acid synthesis (n=24), linked, glucose substituted (EC 2.4.1.52), no gene assigned.
- ATP + CoA + H+ + fa1 → PPi + AMP + Iso-C14:0 CoA in the cytosol. fatty-acid--CoA ligase (Iso-C14:0) (EC 6.2.1.3), no gene assigned.
- ATP + CoA + H+ + fa4 → PPi + AMP + Anteiso-C15:0 CoA in the cytosol. fatty-acid--CoA ligase (anteiso-C15:0) (EC 6.2.1.3), no gene assigned.
- ATP + CoA + H+ + fa3 → PPi + AMP + Iso-C15:0 CoA in the cytosol. fatty-acid--CoA ligase (Iso-C15:0) (EC 6.2.1.3), no gene assigned.
- ATP + CoA + H+ + fa6 → PPi + AMP + Iso-C16:0 CoA in the cytosol. fatty-acid--CoA ligase (Iso-C16:0) (EC 6.2.1.3), no gene assigned.
- ATP + CoA + H+ + fa12 → PPi + AMP + Anteiso-C17:0 CoA in the cytosol. fatty-acid--CoA ligase (anteiso-C17:0) (EC 6.2.1.3), no gene assigned.
- ATP + CoA + H+ + fa11 → PPi + AMP + Iso-C17:0 CoA in the cytosol. fatty-acid--CoA ligase (Iso-C17:0) (EC 6.2.1.3), no gene assigned.
- Protoporphyrin + Iron(II) mycobactin T ⇌ Heme + 2 H+ + mycobactin T in the cytosol. Ferrochelatase, no gene assigned.
- Fe2+ + Protoporphyrin ⇌ Heme + 2 H+ in the cytosol. ferrochelatase, no gene assigned.
- Iron(II) mycobactin T ⇌ Fe2+ + mycobactin T in the cytosol. Mycobactin Fe transfer, no gene assigned.
- 5-Dehydroquinate → H2O + 5-Dehydroshikimate in the cytosol. 3-dehydroquinate dehydratase, no gene assigned.
- NADPH + H+ + 5-Dehydroshikimate → NADP + Shikimate in the cytosol. Shikimate:NADP+ 5-oxidoreductase (EC 1.1.1.25), no gene assigned.
- S-Adenosyl-L-methionine + tRNA guanine → S-Adenosyl-homocysteine + H+ + tRNA containing N1-methylguanine in the cytosol. S-Adenosyl-L-methionine:tRNA (guanine-N1-)-methyltransferase (EC 2.1.1.31), no gene assigned.
- S-Adenosyl-L-methionine + tRNA guanine → S-Adenosyl-homocysteine + tRNA containing N7-methylguanine in the cytosol. S-Adenosyl-L-methionine:tRNA (guanine-N7-)-methyltransferase (EC 2.1.1.33), no gene assigned.
- S-Adenosyl-L-methionine + tRNA guanine → S-Adenosyl-homocysteine + H+ + tRNA containing 2'-O-methylguanosine in the cytosol. S-Adenosyl-L-methionine:tRNA (guanosine-2'-O-)-methyltransferase (EC 2.1.1.34), no gene assigned.
- H2O + Penicillin G → H+ + Benzylpenicilloic acid in the cytosol. rxn11599 (EC 3.5.2.6), no gene assigned.
- PPi + AICAR ⇌ PRPP + C04051 in the cytosol. adenine phosphoribosyltransferase (EC 2.4.2.7), no gene assigned.
- H2O + Crotonyl-CoA ⇌ 3-Hydroxybutyryl-CoA in the cytosol. 3-Hydroxybutyryl-CoA-hydratase, no gene assigned.
- NAD + 3-Hydroxybutyryl-CoA ⇌ NADH + H+ + Acetoacetyl-CoA in the cytosol. 3-Hydroxybutyryl-CoA-reductase, no gene assigned.
- Butyryl-CoA + 4-Hydroxybutanoate ⇌ Butyrate + 4-Hydroxybutyryl-CoA in the cytosol. 4-hydroxybutyrate CoA transferase, no gene assigned.
- L-Proline + Ubiquinone-8 → H+ + 1-Pyrroline-5-carboxylate + Ubiquinol-8 in the cytosol. proline oxidase (EC 1.5.1.2), no gene assigned.
- 2 Undecaprenyl-diphospho-N-acetylmuramoyl--N-acetylglucosamine-L-ala-D-glu-meso-2-6-diaminopimeloyl-D-ala-D-ala → 2 H+ + 2 Bactoprenyl diphosphate + two linked disacharide pentapeptide murein units (uncrosslinked, middle of chain) in the cytosol. Peptidoglycan subunit synthesis, no gene assigned.
- ATP + tRNA uridine + C15812 ⇌ PPi + AMP + C15811 + tRNA containing s2U in the cytosol. [enzyme]-S-sulfanylcysteine:tRNA-uridine sulfurtransferase(ATP-hydrolysing) (EC 2.8.1.4), no gene assigned.
- O2 + L-Dopa → 4,5-seco-Dopa in the cytosol. 3,4-dihydroxy-L-phenylalanine:oxygen 4,5-oxidoreductase(decyclizing) (EC 1.13.11.-), no gene assigned.
- ATP + L-Glutamate + 10-Formyltetrahydrofolate → ADP + Phosphate + H+ + 10-Formyl-THF-L-glutamate in the cytosol. 10-Formyltetrahydrofolate:L-glutamate ligase (ADP-forming) (EC 6.3.2.12, 6.3.2.17), no gene assigned.
- ATP + L-Glutamate + 10-Formyl-THF-L-glutamate → ADP + Phosphate + H+ + 10-Formyl-THF-polyglutamate in the cytosol. 10-Formyltetrahydrofolyl L-glutamate:L-glutamate gamma-ligase (EC 6.3.2.17), no gene assigned.
- L-Glutamate + Aromatic oxo acid → 2-Oxoglutarate + 3 H+ + Aromatic amino acid in the cytosol. Aromatic-amino-acid:2-oxoglutarate aminotransferase (EC 2.6.1.57), no gene assigned.
- 2-Oxoglutarate + 4-Hydroxy-L-glutamate ⇌ L-Glutamate + 4-Hydroxy-2-oxoglutarate in the cytosol. 4-Hydroxy-L-glutamate:2-oxoglutarate aminotransferase (EC 2.6.1.23, 2.6.1.1), no gene assigned.
- 2-Oxoglutarate + L-Glutamine + coenzyme ferredoxin 420-2 (reduced) ⇌ 2 L-Glutamate + coenzyme ferredoxin 420-2 (oxidized) in the cytosol. glutamate synthase (F420), no gene assigned.
- NADPH + H+ + Isopentenyldiphosphate + coenzyme ferredoxin 420-2 (oxidized) ⇌ NADP + DMAPP + coenzyme ferredoxin 420-2 (reduced) in the cytosol. isopentenyl diphosphate isomerase (type3), no gene assigned.
- NADH + H+ + Chinone → NAD + Quinol in the cytosol. NADH:quinone oxidoreductase (EC 1.6.5.2), no gene assigned.
- H+ + Quinol + 2 NO → H2O + Chinone + Nitrous oxide in the cytosol. Nitrous-oxide:(acceptor) oxidoreductase (NO-forming) (EC 1.7.99.7), no gene assigned.